Organism: Mus musculus (translated from human by orthology)

Regulation collected from pathway and interaction resources:
Pln (Phospholamban) inhibits [this gene product] [BioGRID, HPRD, KEGG, KEGG-MEDICUS, Wang; PMID 10551848, 11526231]
Ank1 inhibits [this gene product] [SIGNOR; PMID 28487373]
Signalling regulators without a cited paper, each inhibits [this gene product]: Eln [KEGG, KEGG-MEDICUS]; Plb1 [KEGG]
Binding partners, no direction known: Ddx25 [KEGG]; Thra [KEGG]; Thrb [KEGG]

Target: Atp2a1
Identifier: Q8R429
Protein name: Sarcoplasmic/endoplasmic reticulum calcium ATPase 1